Cell cycle organisation > cell cycle control > regulation > transcription factor (DEL)
Zoysia japonica ssp. nagirizaki, MapMan bin assignment (PLAZA 5.0)

Identifier: 13.1.2.3
Parent bin: Cell cycle organisation > cell cycle control > regulation

Genes assigned to this bin (2):
- Zjn_sc00093.1.g00260.1.sm.mkhc
- Zjn_sc00007.1.g05310.1.sm.mk
